Organism: Allium sativum
Source: MapMan bin assignment (PLAZA 5.0)

Genes assigned to this bin (8):
Asa0G02107, Asa1G03524, Asa5G04767, Asa1G03525, Asa1G01719, Asa0G02108, Asa1G01720, Asa0G05467

MapMan bin: Cell cycle organisation > DNA replication > endoreduplication > somatic DNA topoisomerase VI complex > subunit TOP6B
Identifier: 13.2.6.1.2
Parent bin: Cell cycle organisation > DNA replication > endoreduplication > somatic DNA topoisomerase VI complex
